Pyridoxal 5'-phosphate salvage in Novosphingobium olei

Class: Cofactor metabolism. Proteins placed by automatic annotation (unreviewed entries).

Sub-pathway: pyridoxal 5'-phosphate from pyridoxine 5'-phosphate
Step 1 of 1: pyridoxal 5'-phosphate synthase (EC 1.4.3.5). Genes: pdxH (HHL27_13475, A0A7Y0BQK0)
  pyridoxine 5'-phosphate + O2 = pyridoxal 5'-phosphate + H2O2 [RHEA:15149]
  pyridoxamine 5'-phosphate + O2 + H2O = pyridoxal 5'-phosphate + H2O2 + NH4(+) [RHEA:15817]
